2769485.3 (emmamglass/ProbioticsAndWomensHealth): genome-scale metabolic model of Parvimonas parva
File 2769485.3.sbml in the GitHub repository emmamglass/ProbioticsAndWomensHealth.

The model has 669 reactions, 757 metabolites and 432 genes. Metabolites by compartment: cytosol 704, extracellular 53.
The model file names no subsystems; reactions are grouped by the subsystem or pathway that their identifiers have in BiGG, VMH, KEGG or MetaCyc, so a group may be only a fragment of its pathway.

Subsystems (reactions, genes):
- Reactions with no subsystem: 67, 48
- Purine metabolism: 63, 59
- Pyrimidine metabolism: 55, 37
- Exchange and demand reactions: 54, 0
- Transport: 45, 0
- Glycolysis / Gluconeogenesis: 18, 22
- Cysteine and methionine metabolism: 17, 29
- One carbon pool by folate: 17, 11
- Alanine, aspartate and glutamate metabolism: 14, 14
- Arginine and proline metabolism: 13, 19
- Ubiquinone and other terpenoid-quinone biosynthesis: 13, 11
- Nicotinate and nicotinamide metabolism: 13, 13
- Glycine, serine and threonine metabolism: 11, 14
- Glycerophospholipid metabolism: 11, 13
- Pentose phosphate pathway: 11, 11
- Terpenoid backbone biosynthesis: 11, 9
- Pantothenate and CoA biosynthesis: 10, 6
- Folate biosynthesis: 10, 12
- Porphyrin and chlorophyll metabolism: 9, 12
- Drug metabolism - other enzymes: 9, 11
- Amino sugar and nucleotide sugar metabolism: 8, 6
- Fatty acid biosynthesis: 8, 3
- Selenocompound metabolism: 7, 19
- Methane metabolism: 7, 9
- Peptidoglycan biosynthesis: 6, 10
- Galactose metabolism: 6, 3
- Lysine biosynthesis: 6, 9
- Glycerolipid metabolism: 5, 6
- Phenylalanine metabolism: 5, 7
- Chloroalkane and chloroalkene degradation: 5, 7
- Thiamine metabolism: 5, 6
- Phenylalanine, tyrosine and tryptophan biosynthesis: 5, 4
- Pyruvate metabolism: 5, 9
- Glutathione metabolism: 4, 5
- Chlorocyclohexane and chlorobenzene degradation: 4, 1
- Fructose and mannose metabolism: 4, 4
- Vitamin B6 metabolism: 4, 2
- Sulfur metabolism: 4, 5
- Propanoate metabolism: 4, 5
- Primary bile acid biosynthesis: 4, 1
- Pentose and glucuronate interconversions: 3, 3
- Valine, leucine and isoleucine degradation: 3, 3
- Sphingolipid metabolism: 3, 3
- Riboflavin metabolism: 3, 4
- Glyoxylate and dicarboxylate metabolism: 3, 8
- D-Alanine metabolism: 3, 4
- D-Glutamine and D-glutamate metabolism: 3, 4
- Nitrogen metabolism: 3, 7
- Drug metabolism - cytochrome P450: 3, 2
- Butanoate metabolism: 3, 2
- Lipopolysaccharide biosynthesis: 2, 2
- Aminobenzoate degradation: 2, 3
- Starch and sucrose metabolism: 2, 4
- molybdenum cofactor biosynthesis: 2, 6
- Aminoacyl-tRNA biosynthesis: 2, 4
- Carbon fixation in photosynthetic organisms: 2, 2
- Taurine and hypotaurine metabolism: 2, 2
- Naphthalene degradation: 2, 3
- Lipoic acid metabolism: 2, 2
- Arachidonic acid metabolism: 2, 1
- Citrate cycle (TCA cycle): 2, 3
- Butirosin and neomycin biosynthesis: 2, 1
- pyruvate fermentation to acetate and lactate I: 1, 6
- Styrene degradation: 1, 2
- Tryptophan metabolism: 1, 2
- lactose degradation II: 1, 1
- superpathway of cytosolic glycolysis (plants), pyruvate dehydrogenase and TCA cycle: 1, 2
- N-Glycan biosynthesis: 1, 2
- Biosynthesis of unsaturated fatty acids: 1, 2
- Inositol phosphate metabolism: 1, 1
- Streptomycin biosynthesis: 1, 1
- Ether lipid metabolism: 1, 1
- Histidine metabolism: 1, 1
- Metabolism of xenobiotics by cytochrome P450: 1, 2
- Fatty Acid Degradation: 1, 3
- Tyrosine metabolism: 1, 3
- Retinol metabolism: 1, 2
- citrate lyase activation: 1, 1
- glycerol degradation V: 1, 2
- Benzoate degradation: 1, 1
- Biotin metabolism: 1, 1
- Polyketide sugar unit biosynthesis: 1, 1
- Phenylpropanoid biosynthesis: 1, 1
- Limonene and pinene degradation: 1, 1
- Caprolactam degradation: 1, 1
- Steroid degradation: 1, 1
- Steroid hormone biosynthesis: 1, 1
- Biosynthesis of ansamycins: 1, 1
- L-lysine degradation XI (mammalian): 1, 0
- nitrite-dependent anaerobic methane oxidation: 1, 0
- nitrate reduction II (assimilatory): 1, 0
- nitrate reduction V (assimilatory): 1, 0
- nitrate reduction I (denitrification): 1, 0
- hydrogen sulfide biosynthesis I: 1, 0
- nitrogen fixation II (flavodoxin): 1, 0
- hydrogen production I: 1, 0
- 4-aminophenol degradation: 1, 0
- iron reduction and absorption: 1, 0
- L-lysine degradation VI: 1, 0
- formaldehyde assimilation I (serine pathway): 1, 0

Biomass reaction Biomass Reaction: 0.4 Protein biosynthesis + 0.15 RNA transcription + 0.05 DNA replication + 0.05 Lipid + 0.2 Cofactor Pool + 20 H2O + 20 ATP => Biomass + 20 ADP + 20 Phosphate